Regulon: evm_27.TU.AmTr_v1.0_scaffold00066.6 targets (part 5 of 15)
Species: Amborella trichopoda
Database: PlantRegMap
Method: promoter scan with the factor's binding motif, no further support

Genes with the motif in their promoter, continued:
evm_27.TU.AmTr_v1.0_scaffold00071.129, evm_27.TU.AmTr_v1.0_scaffold00045.60, evm_27.TU.AmTr_v1.0_scaffold00024.106, evm_27.TU.AmTr_v1.0_scaffold00007.289, evm_27.TU.AmTr_v1.0_scaffold00061.80, evm_27.TU.AmTr_v1.0_scaffold00091.62, evm_27.TU.AmTr_v1.0_scaffold00067.176, evm_27.TU.AmTr_v1.0_scaffold00088.146, evm_27.TU.AmTr_v1.0_scaffold00059.247, evm_27.TU.AmTr_v1.0_scaffold00045.6, evm_27.TU.AmTr_v1.0_scaffold00020.91, evm_27.TU.AmTr_v1.0_scaffold00029.80, evm_27.TU.AmTr_v1.0_scaffold00032.2, evm_27.TU.AmTr_v1.0_scaffold00165.1, evm_27.TU.AmTr_v1.0_scaffold00045.64, evm_27.TU.AmTr_v1.0_scaffold00002.499, evm_27.TU.AmTr_v1.0_scaffold00003.230, evm_27.TU.AmTr_v1.0_scaffold00109.77, evm_27.TU.AmTr_v1.0_scaffold00092.47, evm_27.TU.AmTr_v1.0_scaffold00058.84, evm_27.TU.AmTr_v1.0_scaffold00009.240, evm_27.TU.AmTr_v1.0_scaffold00042.34, evm_27.TU.AmTr_v1.0_scaffold00101.122, evm_27.TU.AmTr_v1.0_scaffold00008.175, evm_27.TU.AmTr_v1.0_scaffold00026.72,
evm_27.TU.AmTr_v1.0_scaffold00016.307, evm_27.TU.AmTr_v1.0_scaffold00107.3, evm_27.TU.AmTr_v1.0_scaffold00121.5, evm_27.TU.AmTr_v1.0_scaffold00637.1, evm_27.TU.AmTr_v1.0_scaffold00067.215, evm_27.TU.AmTr_v1.0_scaffold00045.5, evm_27.TU.AmTr_v1.0_scaffold00080.36, evm_27.TU.AmTr_v1.0_scaffold00019.205, evm_27.TU.AmTr_v1.0_scaffold00024.340, evm_27.TU.AmTr_v1.0_scaffold00514.1, evm_27.TU.AmTr_v1.0_scaffold00029.41, evm_27.TU.AmTr_v1.0_scaffold00049.61, evm_27.TU.AmTr_v1.0_scaffold00019.277, evm_27.TU.AmTr_v1.0_scaffold00012.295, evm_27.TU.AmTr_v1.0_scaffold00095.110, evm_27.TU.AmTr_v1.0_scaffold00077.131, evm_27.TU.AmTr_v1.0_scaffold00078.88, evm_27.TU.AmTr_v1.0_scaffold00142.16, evm_27.TU.AmTr_v1.0_scaffold00148.41, evm_27.TU.AmTr_v1.0_scaffold00017.271, evm_27.TU.AmTr_v1.0_scaffold00128.39, evm_27.TU.AmTr_v1.0_scaffold00016.218, evm_27.TU.AmTr_v1.0_scaffold00130.18, evm_27.TU.AmTr_v1.0_scaffold00147.40, evm_27.TU.AmTr_v1.0_scaffold00001.488,
evm_27.TU.AmTr_v1.0_scaffold00049.273, evm_27.TU.AmTr_v1.0_scaffold00001.171, evm_27.TU.AmTr_v1.0_scaffold00019.271, evm_27.TU.AmTr_v1.0_scaffold00099.52, evm_27.TU.AmTr_v1.0_scaffold00053.125, evm_27.TU.AmTr_v1.0_scaffold00008.235, evm_27.TU.AmTr_v1.0_scaffold00025.332, evm_27.TU.AmTr_v1.0_scaffold02958.1, evm_27.TU.AmTr_v1.0_scaffold00025.198, evm_27.TU.AmTr_v1.0_scaffold00074.123, evm_27.TU.AmTr_v1.0_scaffold03418.1, evm_27.TU.AmTr_v1.0_scaffold00066.145, evm_27.TU.AmTr_v1.0_scaffold00048.150, evm_27.TU.AmTr_v1.0_scaffold00103.110, evm_27.TU.AmTr_v1.0_scaffold00030.86, evm_27.TU.AmTr_v1.0_scaffold00014.120, evm_27.TU.AmTr_v1.0_scaffold00122.75, evm_27.TU.AmTr_v1.0_scaffold00029.258, evm_27.TU.AmTr_v1.0_scaffold00051.81, evm_27.TU.AmTr_v1.0_scaffold00009.126, evm_27.TU.AmTr_v1.0_scaffold00042.73, evm_27.TU.AmTr_v1.0_scaffold00068.111, evm_27.TU.AmTr_v1.0_scaffold00117.62, evm_27.TU.AmTr_v1.0_scaffold00016.257, evm_27.TU.AmTr_v1.0_scaffold00024.229,
evm_27.TU.AmTr_v1.0_scaffold00044.16, evm_27.TU.AmTr_v1.0_scaffold00106.122, evm_27.TU.AmTr_v1.0_scaffold00007.278, evm_27.TU.AmTr_v1.0_scaffold00002.78, evm_27.TU.AmTr_v1.0_scaffold00083.49, evm_27.TU.AmTr_v1.0_scaffold00034.11, evm_27.TU.AmTr_v1.0_scaffold00069.23, evm_27.TU.AmTr_v1.0_scaffold00132.24, evm_27.TU.AmTr_v1.0_scaffold00036.71, evm_27.TU.AmTr_v1.0_scaffold00016.124, evm_27.TU.AmTr_v1.0_scaffold00002.195, evm_27.TU.AmTr_v1.0_scaffold00030.211, evm_27.TU.AmTr_v1.0_scaffold00287.1, evm_27.TU.AmTr_v1.0_scaffold00011.151, evm_27.TU.AmTr_v1.0_scaffold00005.137, evm_27.TU.AmTr_v1.0_scaffold00104.50, evm_27.TU.AmTr_v1.0_scaffold00111.88, evm_27.TU.AmTr_v1.0_scaffold00001.490, evm_27.TU.AmTr_v1.0_scaffold00050.26, evm_27.TU.AmTr_v1.0_scaffold00109.65, evm_27.TU.AmTr_v1.0_scaffold00011.81, evm_27.TU.AmTr_v1.0_scaffold00029.219, evm_27.TU.AmTr_v1.0_scaffold00174.29, evm_27.TU.AmTr_v1.0_scaffold00065.122, evm_27.TU.AmTr_v1.0_scaffold00057.269,
evm_27.TU.AmTr_v1.0_scaffold00068.49, evm_27.TU.AmTr_v1.0_scaffold00048.13, evm_27.TU.AmTr_v1.0_scaffold00002.549, evm_27.TU.AmTr_v1.0_scaffold00011.221, evm_27.TU.AmTr_v1.0_scaffold00047.85, evm_27.TU.AmTr_v1.0_scaffold00006.93, evm_27.TU.AmTr_v1.0_scaffold00074.8, evm_27.TU.AmTr_v1.0_scaffold00011.171, evm_27.TU.AmTr_v1.0_scaffold00110.54, evm_27.TU.AmTr_v1.0_scaffold00010.490, evm_27.TU.AmTr_v1.0_scaffold00019.137, evm_27.TU.AmTr_v1.0_scaffold00073.53, evm_27.TU.AmTr_v1.0_scaffold00080.98, evm_27.TU.AmTr_v1.0_scaffold00002.614, evm_27.TU.AmTr_v1.0_scaffold00005.53, evm_27.TU.AmTr_v1.0_scaffold00017.124, evm_27.TU.AmTr_v1.0_scaffold00078.166, evm_27.TU.AmTr_v1.0_scaffold00021.111, evm_27.TU.AmTr_v1.0_scaffold00121.35, evm_27.TU.AmTr_v1.0_scaffold00029.131, evm_27.TU.AmTr_v1.0_scaffold00029.85, evm_27.TU.AmTr_v1.0_scaffold00009.29, evm_27.TU.AmTr_v1.0_scaffold00040.113, evm_27.TU.AmTr_v1.0_scaffold00029.355, evm_27.TU.AmTr_v1.0_scaffold00177.22,
evm_27.TU.AmTr_v1.0_scaffold00045.186, evm_27.TU.AmTr_v1.0_scaffold00072.73, evm_27.TU.AmTr_v1.0_scaffold00033.58, evm_27.TU.AmTr_v1.0_scaffold00007.341, evm_27.TU.AmTr_v1.0_scaffold00050.87, evm_27.TU.AmTr_v1.0_scaffold00010.428, evm_27.TU.AmTr_v1.0_scaffold00049.111, evm_27.TU.AmTr_v1.0_scaffold00056.55, evm_27.TU.AmTr_v1.0_scaffold00007.73, evm_27.TU.AmTr_v1.0_scaffold00019.35, evm_27.TU.AmTr_v1.0_scaffold00051.87, evm_27.TU.AmTr_v1.0_scaffold00058.143, evm_27.TU.AmTr_v1.0_scaffold00030.66, evm_27.TU.AmTr_v1.0_scaffold00161.30, evm_27.TU.AmTr_v1.0_scaffold00140.27, evm_27.TU.AmTr_v1.0_scaffold00067.80, evm_27.TU.AmTr_v1.0_scaffold00039.122, evm_27.TU.AmTr_v1.0_scaffold00003.115, evm_27.TU.AmTr_v1.0_scaffold00020.33, evm_27.TU.AmTr_v1.0_scaffold00018.134, evm_27.TU.AmTr_v1.0_scaffold00061.108, evm_27.TU.AmTr_v1.0_scaffold00072.26, evm_27.TU.AmTr_v1.0_scaffold00190.1, evm_27.TU.AmTr_v1.0_scaffold00059.32, evm_27.TU.AmTr_v1.0_scaffold00003.402,
evm_27.TU.AmTr_v1.0_scaffold00046.92, evm_27.TU.AmTr_v1.0_scaffold00001.516, evm_27.TU.AmTr_v1.0_scaffold00021.222, evm_27.TU.AmTr_v1.0_scaffold00135.15, evm_27.TU.AmTr_v1.0_scaffold00003.436, evm_27.TU.AmTr_v1.0_scaffold00009.329, evm_27.TU.AmTr_v1.0_scaffold00005.9, evm_27.TU.AmTr_v1.0_scaffold00021.186, evm_27.TU.AmTr_v1.0_scaffold00027.134, evm_27.TU.AmTr_v1.0_scaffold00088.127, evm_27.TU.AmTr_v1.0_scaffold01296.1, evm_27.TU.AmTr_v1.0_scaffold00069.61, evm_27.TU.AmTr_v1.0_scaffold00031.25, evm_27.TU.AmTr_v1.0_scaffold00029.416, evm_27.TU.AmTr_v1.0_scaffold00008.62, evm_27.TU.AmTr_v1.0_scaffold00061.172, evm_27.TU.AmTr_v1.0_scaffold00045.105, evm_27.TU.AmTr_v1.0_scaffold00029.22, evm_27.TU.AmTr_v1.0_scaffold00031.97, evm_27.TU.AmTr_v1.0_scaffold04542.1, evm_27.TU.AmTr_v1.0_scaffold00049.95, evm_27.TU.AmTr_v1.0_scaffold00066.7, evm_27.TU.AmTr_v1.0_scaffold00002.114, evm_27.TU.AmTr_v1.0_scaffold00059.181, evm_27.TU.AmTr_v1.0_scaffold00044.225,
evm_27.TU.AmTr_v1.0_scaffold00047.156, evm_27.TU.AmTr_v1.0_scaffold02582.1, evm_27.TU.AmTr_v1.0_scaffold00060.135, evm_27.TU.AmTr_v1.0_scaffold00062.188, evm_27.TU.AmTr_v1.0_scaffold00045.28, evm_27.TU.AmTr_v1.0_scaffold00077.179, evm_27.TU.AmTr_v1.0_scaffold00078.21, evm_27.TU.AmTr_v1.0_scaffold00078.75, evm_27.TU.AmTr_v1.0_scaffold03082.1, evm_27.TU.AmTr_v1.0_scaffold00037.75, evm_27.TU.AmTr_v1.0_scaffold00077.144, evm_27.TU.AmTr_v1.0_scaffold00046.176, evm_27.TU.AmTr_v1.0_scaffold00052.25, evm_27.TU.AmTr_v1.0_scaffold00041.44, evm_27.TU.AmTr_v1.0_scaffold00016.78, evm_27.TU.AmTr_v1.0_scaffold00103.4, evm_27.TU.AmTr_v1.0_scaffold00051.37, evm_27.TU.AmTr_v1.0_scaffold00056.231, evm_27.TU.AmTr_v1.0_scaffold00096.115, evm_27.TU.AmTr_v1.0_scaffold00015.27, evm_27.TU.AmTr_v1.0_scaffold00092.112, evm_27.TU.AmTr_v1.0_scaffold00110.105, evm_27.TU.AmTr_v1.0_scaffold00009.51, evm_27.TU.AmTr_v1.0_scaffold00006.302, evm_27.TU.AmTr_v1.0_scaffold00157.7,
evm_27.TU.AmTr_v1.0_scaffold00053.139, evm_27.TU.AmTr_v1.0_scaffold00096.85, evm_27.TU.AmTr_v1.0_scaffold00032.19, evm_27.TU.AmTr_v1.0_scaffold00070.106, evm_27.TU.AmTr_v1.0_scaffold00029.265, evm_27.TU.AmTr_v1.0_scaffold00024.44, evm_27.TU.AmTr_v1.0_scaffold00022.24, evm_27.TU.AmTr_v1.0_scaffold00075.11, evm_27.TU.AmTr_v1.0_scaffold00147.5, evm_27.TU.AmTr_v1.0_scaffold00009.413, evm_27.TU.AmTr_v1.0_scaffold00171.31, evm_27.TU.AmTr_v1.0_scaffold00129.66, evm_27.TU.AmTr_v1.0_scaffold00002.582, evm_27.TU.AmTr_v1.0_scaffold01360.1, evm_27.TU.AmTr_v1.0_scaffold00099.87, evm_27.TU.AmTr_v1.0_scaffold00033.171, evm_27.TU.AmTr_v1.0_scaffold00001.91, evm_27.TU.AmTr_v1.0_scaffold02293.1, evm_27.TU.AmTr_v1.0_scaffold00004.4, evm_27.TU.AmTr_v1.0_scaffold00076.26, evm_27.TU.AmTr_v1.0_scaffold00004.62, evm_27.TU.AmTr_v1.0_scaffold00044.95, evm_27.TU.AmTr_v1.0_scaffold00038.8, evm_27.TU.AmTr_v1.0_scaffold00059.42, evm_27.TU.AmTr_v1.0_scaffold01637.1,
evm_27.TU.AmTr_v1.0_scaffold00019.24, evm_27.TU.AmTr_v1.0_scaffold00071.156, evm_27.TU.AmTr_v1.0_scaffold00032.209, evm_27.TU.AmTr_v1.0_scaffold00063.37, evm_27.TU.AmTr_v1.0_scaffold00056.66, evm_27.TU.AmTr_v1.0_scaffold00038.227, evm_27.TU.AmTr_v1.0_scaffold00182.32, evm_27.TU.AmTr_v1.0_scaffold00066.160, evm_27.TU.AmTr_v1.0_scaffold00136.19, evm_27.TU.AmTr_v1.0_scaffold00029.57, evm_27.TU.AmTr_v1.0_scaffold00025.213, evm_27.TU.AmTr_v1.0_scaffold00095.95, evm_27.TU.AmTr_v1.0_scaffold00095.130, evm_27.TU.AmTr_v1.0_scaffold00058.96, evm_27.TU.AmTr_v1.0_scaffold00110.13, evm_27.TU.AmTr_v1.0_scaffold00311.4, evm_27.TU.AmTr_v1.0_scaffold00175.10, evm_27.TU.AmTr_v1.0_scaffold03138.1, evm_27.TU.AmTr_v1.0_scaffold03871.1, evm_27.TU.AmTr_v1.0_scaffold00049.78, evm_27.TU.AmTr_v1.0_scaffold00012.357, evm_27.TU.AmTr_v1.0_scaffold00022.123, evm_27.TU.AmTr_v1.0_scaffold00200.10, evm_27.TU.AmTr_v1.0_scaffold00089.106, evm_27.TU.AmTr_v1.0_scaffold00039.200,
evm_27.TU.AmTr_v1.0_scaffold00109.78, evm_27.TU.AmTr_v1.0_scaffold00057.52, evm_27.TU.AmTr_v1.0_scaffold00047.167, evm_27.TU.AmTr_v1.0_scaffold00166.45, evm_27.TU.AmTr_v1.0_scaffold00054.89, evm_27.TU.AmTr_v1.0_scaffold00062.110, evm_27.TU.AmTr_v1.0_scaffold00012.291, evm_27.TU.AmTr_v1.0_scaffold00095.70, evm_27.TU.AmTr_v1.0_scaffold00049.99, evm_27.TU.AmTr_v1.0_scaffold00062.204, evm_27.TU.AmTr_v1.0_scaffold00092.69, evm_27.TU.AmTr_v1.0_scaffold00057.147, evm_27.TU.AmTr_v1.0_scaffold00023.160, evm_27.TU.AmTr_v1.0_scaffold00110.118, evm_27.TU.AmTr_v1.0_scaffold00021.85, evm_27.TU.AmTr_v1.0_scaffold00143.25, evm_27.TU.AmTr_v1.0_scaffold00133.47, evm_27.TU.AmTr_v1.0_scaffold00016.94, evm_27.TU.AmTr_v1.0_scaffold00004.8, evm_27.TU.AmTr_v1.0_scaffold00021.64, evm_27.TU.AmTr_v1.0_scaffold00066.14, evm_27.TU.AmTr_v1.0_scaffold00005.138, evm_27.TU.AmTr_v1.0_scaffold00001.58, evm_27.TU.AmTr_v1.0_scaffold00036.74, evm_27.TU.AmTr_v1.0_scaffold00029.436,
evm_27.TU.AmTr_v1.0_scaffold00077.225, evm_27.TU.AmTr_v1.0_scaffold00036.25, evm_27.TU.AmTr_v1.0_scaffold00177.30, evm_27.TU.AmTr_v1.0_scaffold00092.44, evm_27.TU.AmTr_v1.0_scaffold00004.246, evm_27.TU.AmTr_v1.0_scaffold00001.71, evm_27.TU.AmTr_v1.0_scaffold00006.241, evm_27.TU.AmTr_v1.0_scaffold00024.82, evm_27.TU.AmTr_v1.0_scaffold00061.225, evm_27.TU.AmTr_v1.0_scaffold00040.298, evm_27.TU.AmTr_v1.0_scaffold00168.12, evm_27.TU.AmTr_v1.0_scaffold00022.136, evm_27.TU.AmTr_v1.0_scaffold00016.247, evm_27.TU.AmTr_v1.0_scaffold00038.15, evm_27.TU.AmTr_v1.0_scaffold00006.163, evm_27.TU.AmTr_v1.0_scaffold00045.163, evm_27.TU.AmTr_v1.0_scaffold00163.10, evm_27.TU.AmTr_v1.0_scaffold00064.19, evm_27.TU.AmTr_v1.0_scaffold00078.93, evm_27.TU.AmTr_v1.0_scaffold00088.83, evm_27.TU.AmTr_v1.0_scaffold00026.50, evm_27.TU.AmTr_v1.0_scaffold00003.164, evm_27.TU.AmTr_v1.0_scaffold00013.250, evm_27.TU.AmTr_v1.0_scaffold00018.135, evm_27.TU.AmTr_v1.0_scaffold00010.44,
evm_27.TU.AmTr_v1.0_scaffold00026.116, evm_27.TU.AmTr_v1.0_scaffold00154.56, evm_27.TU.AmTr_v1.0_scaffold00093.23, evm_27.TU.AmTr_v1.0_scaffold00024.153, evm_27.TU.AmTr_v1.0_scaffold00016.76, evm_27.TU.AmTr_v1.0_scaffold00062.156, evm_27.TU.AmTr_v1.0_scaffold00013.47, evm_27.TU.AmTr_v1.0_scaffold02491.1, evm_27.TU.AmTr_v1.0_scaffold00111.34, evm_27.TU.AmTr_v1.0_scaffold00152.19, evm_27.TU.AmTr_v1.0_scaffold00007.161, evm_27.TU.AmTr_v1.0_scaffold00192.3, evm_27.TU.AmTr_v1.0_scaffold00138.45, evm_27.TU.AmTr_v1.0_scaffold00002.489, evm_27.TU.AmTr_v1.0_scaffold00093.49, evm_27.TU.AmTr_v1.0_scaffold00008.106, evm_27.TU.AmTr_v1.0_scaffold00022.262, evm_27.TU.AmTr_v1.0_scaffold00116.33, evm_27.TU.AmTr_v1.0_scaffold00045.74, evm_27.TU.AmTr_v1.0_scaffold00114.23, evm_27.TU.AmTr_v1.0_scaffold00069.179, evm_27.TU.AmTr_v1.0_scaffold00019.106, evm_27.TU.AmTr_v1.0_scaffold00092.5, evm_27.TU.AmTr_v1.0_scaffold00039.228, evm_27.TU.AmTr_v1.0_scaffold00041.24,
evm_27.TU.AmTr_v1.0_scaffold00065.105, evm_27.TU.AmTr_v1.0_scaffold00050.46, evm_27.TU.AmTr_v1.0_scaffold00078.145, evm_27.TU.AmTr_v1.0_scaffold00009.426, evm_27.TU.AmTr_v1.0_scaffold00092.34, evm_27.TU.AmTr_v1.0_scaffold00155.29, evm_27.TU.AmTr_v1.0_scaffold00045.121, evm_27.TU.AmTr_v1.0_scaffold00024.197, evm_27.TU.AmTr_v1.0_scaffold00086.76, evm_27.TU.AmTr_v1.0_scaffold00040.188, evm_27.TU.AmTr_v1.0_scaffold00066.260, evm_27.TU.AmTr_v1.0_scaffold00152.9, evm_27.TU.AmTr_v1.0_scaffold00142.24, evm_27.TU.AmTr_v1.0_scaffold00007.290, evm_27.TU.AmTr_v1.0_scaffold00045.133, evm_27.TU.AmTr_v1.0_scaffold00014.53, evm_27.TU.AmTr_v1.0_scaffold00001.74, evm_27.TU.AmTr_v1.0_scaffold00026.29, evm_27.TU.AmTr_v1.0_scaffold00067.207, evm_27.TU.AmTr_v1.0_scaffold00019.21, evm_27.TU.AmTr_v1.0_scaffold00022.137, evm_27.TU.AmTr_v1.0_scaffold00019.128, evm_27.TU.AmTr_v1.0_scaffold00023.222, evm_27.TU.AmTr_v1.0_scaffold00012.1, evm_27.TU.AmTr_v1.0_scaffold00016.6,
evm_27.TU.AmTr_v1.0_scaffold00218.2, evm_27.TU.AmTr_v1.0_scaffold00028.20, evm_27.TU.AmTr_v1.0_scaffold00145.42, evm_27.TU.AmTr_v1.0_scaffold00263.1, evm_27.TU.AmTr_v1.0_scaffold00080.80, evm_27.TU.AmTr_v1.0_scaffold00135.14, evm_27.TU.AmTr_v1.0_scaffold00037.150, evm_27.TU.AmTr_v1.0_scaffold00067.107, evm_27.TU.AmTr_v1.0_scaffold00013.123, evm_27.TU.AmTr_v1.0_scaffold00119.48, evm_27.TU.AmTr_v1.0_scaffold00029.370, evm_27.TU.AmTr_v1.0_scaffold00019.359, evm_27.TU.AmTr_v1.0_scaffold00039.132, evm_27.TU.AmTr_v1.0_scaffold00055.9, evm_27.TU.AmTr_v1.0_scaffold00041.253, evm_27.TU.AmTr_v1.0_scaffold00048.142, evm_27.TU.AmTr_v1.0_scaffold00101.76, evm_27.TU.AmTr_v1.0_scaffold00037.57, evm_27.TU.AmTr_v1.0_scaffold00046.73, evm_27.TU.AmTr_v1.0_scaffold00016.192, evm_27.TU.AmTr_v1.0_scaffold00004.152, evm_27.TU.AmTr_v1.0_scaffold00093.55, evm_27.TU.AmTr_v1.0_scaffold00049.35, evm_27.TU.AmTr_v1.0_scaffold00081.51, evm_27.TU.AmTr_v1.0_scaffold00024.101,
evm_27.TU.AmTr_v1.0_scaffold00005.52, evm_27.TU.AmTr_v1.0_scaffold00045.335, evm_27.TU.AmTr_v1.0_scaffold00004.159, evm_27.TU.AmTr_v1.0_scaffold00111.51, evm_27.TU.AmTr_v1.0_scaffold00122.77, evm_27.TU.AmTr_v1.0_scaffold00109.157, evm_27.TU.AmTr_v1.0_scaffold00061.198, evm_27.TU.AmTr_v1.0_scaffold00024.100, evm_27.TU.AmTr_v1.0_scaffold00049.77, evm_27.TU.AmTr_v1.0_scaffold00029.350, evm_27.TU.AmTr_v1.0_scaffold00107.4, evm_27.TU.AmTr_v1.0_scaffold00041.26, evm_27.TU.AmTr_v1.0_scaffold00036.26, evm_27.TU.AmTr_v1.0_scaffold00069.191, evm_27.TU.AmTr_v1.0_scaffold00239.4, evm_27.TU.AmTr_v1.0_scaffold01147.1, evm_27.TU.AmTr_v1.0_scaffold00029.402, evm_27.TU.AmTr_v1.0_scaffold00007.38, evm_27.TU.AmTr_v1.0_scaffold00013.145, evm_27.TU.AmTr_v1.0_scaffold00110.67, evm_27.TU.AmTr_v1.0_scaffold00131.5, evm_27.TU.AmTr_v1.0_scaffold00032.136, evm_27.TU.AmTr_v1.0_scaffold00010.333, evm_27.TU.AmTr_v1.0_scaffold00320.1, evm_27.TU.AmTr_v1.0_scaffold00068.46,
evm_27.TU.AmTr_v1.0_scaffold00057.107, evm_27.TU.AmTr_v1.0_scaffold00053.80, evm_27.TU.AmTr_v1.0_scaffold00012.319, evm_27.TU.AmTr_v1.0_scaffold00034.85, evm_27.TU.AmTr_v1.0_scaffold00168.16, evm_27.TU.AmTr_v1.0_scaffold00002.146, evm_27.TU.AmTr_v1.0_scaffold00111.111, evm_27.TU.AmTr_v1.0_scaffold00101.72, evm_27.TU.AmTr_v1.0_scaffold00025.164, evm_27.TU.AmTr_v1.0_scaffold00044.185, evm_27.TU.AmTr_v1.0_scaffold03662.1, evm_27.TU.AmTr_v1.0_scaffold00142.67, evm_27.TU.AmTr_v1.0_scaffold00169.43, evm_27.TU.AmTr_v1.0_scaffold00025.261, evm_27.TU.AmTr_v1.0_scaffold00065.189, evm_27.TU.AmTr_v1.0_scaffold00095.62, evm_27.TU.AmTr_v1.0_scaffold00009.33, evm_27.TU.AmTr_v1.0_scaffold00044.83, evm_27.TU.AmTr_v1.0_scaffold00153.13, evm_27.TU.AmTr_v1.0_scaffold00025.402, evm_27.TU.AmTr_v1.0_scaffold00020.95, evm_27.TU.AmTr_v1.0_scaffold00085.45, evm_27.TU.AmTr_v1.0_scaffold00103.69, evm_27.TU.AmTr_v1.0_scaffold00685.1, evm_27.TU.AmTr_v1.0_scaffold00120.16,
evm_27.TU.AmTr_v1.0_scaffold00008.153, evm_27.TU.AmTr_v1.0_scaffold00016.333, evm_27.TU.AmTr_v1.0_scaffold00040.303, evm_27.TU.AmTr_v1.0_scaffold00090.8, evm_27.TU.AmTr_v1.0_scaffold00006.154, evm_27.TU.AmTr_v1.0_scaffold00059.38, evm_27.TU.AmTr_v1.0_scaffold00658.1, evm_27.TU.AmTr_v1.0_scaffold00043.4, evm_27.TU.AmTr_v1.0_scaffold00010.165, evm_27.TU.AmTr_v1.0_scaffold00074.17, evm_27.TU.AmTr_v1.0_scaffold00038.49, evm_27.TU.AmTr_v1.0_scaffold00067.98, evm_27.TU.AmTr_v1.0_scaffold00065.128, evm_27.TU.AmTr_v1.0_scaffold00060.102, evm_27.TU.AmTr_v1.0_scaffold00114.17, evm_27.TU.AmTr_v1.0_scaffold00012.38, evm_27.TU.AmTr_v1.0_scaffold00079.125, evm_27.TU.AmTr_v1.0_scaffold00031.114, evm_27.TU.AmTr_v1.0_scaffold00084.1, evm_27.TU.AmTr_v1.0_scaffold00154.62, evm_27.TU.AmTr_v1.0_scaffold00057.232, evm_27.TU.AmTr_v1.0_scaffold00106.98, evm_27.TU.AmTr_v1.0_scaffold00034.87, evm_27.TU.AmTr_v1.0_scaffold00032.53, evm_27.TU.AmTr_v1.0_scaffold00018.29,
evm_27.TU.AmTr_v1.0_scaffold00057.271, evm_27.TU.AmTr_v1.0_scaffold00037.109, evm_27.TU.AmTr_v1.0_scaffold00029.372, evm_27.TU.AmTr_v1.0_scaffold00171.16, evm_27.TU.AmTr_v1.0_scaffold00153.51, evm_27.TU.AmTr_v1.0_scaffold00033.39, evm_27.TU.AmTr_v1.0_scaffold00059.119, evm_27.TU.AmTr_v1.0_scaffold00925.1, evm_27.TU.AmTr_v1.0_scaffold00001.482, evm_27.TU.AmTr_v1.0_scaffold00036.10, evm_27.TU.AmTr_v1.0_scaffold00001.49, evm_27.TU.AmTr_v1.0_scaffold00009.213, evm_27.TU.AmTr_v1.0_scaffold00061.165, evm_27.TU.AmTr_v1.0_scaffold00059.82, evm_27.TU.AmTr_v1.0_scaffold00125.9, evm_27.TU.AmTr_v1.0_scaffold00007.299, evm_27.TU.AmTr_v1.0_scaffold00019.253, evm_27.TU.AmTr_v1.0_scaffold00054.72, evm_27.TU.AmTr_v1.0_scaffold00032.273, evm_27.TU.AmTr_v1.0_scaffold00024.136, evm_27.TU.AmTr_v1.0_scaffold00009.376, evm_27.TU.AmTr_v1.0_scaffold00007.112, evm_27.TU.AmTr_v1.0_scaffold00099.120, evm_27.TU.AmTr_v1.0_scaffold00022.22, evm_27.TU.AmTr_v1.0_scaffold00048.191,
evm_27.TU.AmTr_v1.0_scaffold00038.25, evm_27.TU.AmTr_v1.0_scaffold00098.45, evm_27.TU.AmTr_v1.0_scaffold00017.142, evm_27.TU.AmTr_v1.0_scaffold00041.130, evm_27.TU.AmTr_v1.0_scaffold00058.203, evm_27.TU.AmTr_v1.0_scaffold00069.32, evm_27.TU.AmTr_v1.0_scaffold00019.459, evm_27.TU.AmTr_v1.0_scaffold00067.93, evm_27.TU.AmTr_v1.0_scaffold00004.151, evm_27.TU.AmTr_v1.0_scaffold00078.30, evm_27.TU.AmTr_v1.0_scaffold00012.259, evm_27.TU.AmTr_v1.0_scaffold00038.40, evm_27.TU.AmTr_v1.0_scaffold00021.177, evm_27.TU.AmTr_v1.0_scaffold00011.159, evm_27.TU.AmTr_v1.0_scaffold00064.25, evm_27.TU.AmTr_v1.0_scaffold00070.69, evm_27.TU.AmTr_v1.0_scaffold00025.338, evm_27.TU.AmTr_v1.0_scaffold00110.103, evm_27.TU.AmTr_v1.0_scaffold00049.189, evm_27.TU.AmTr_v1.0_scaffold00073.29, evm_27.TU.AmTr_v1.0_scaffold03676.1, evm_27.TU.AmTr_v1.0_scaffold00008.113, evm_27.TU.AmTr_v1.0_scaffold00148.40, evm_27.TU.AmTr_v1.0_scaffold00019.416, evm_27.TU.AmTr_v1.0_scaffold00049.72,
evm_27.TU.AmTr_v1.0_scaffold00165.21, evm_27.TU.AmTr_v1.0_scaffold00017.238, evm_27.TU.AmTr_v1.0_scaffold00045.184, evm_27.TU.AmTr_v1.0_scaffold00148.60, evm_27.TU.AmTr_v1.0_scaffold00059.240, evm_27.TU.AmTr_v1.0_scaffold00099.1, evm_27.TU.AmTr_v1.0_scaffold00002.345, evm_27.TU.AmTr_v1.0_scaffold00120.47, evm_27.TU.AmTr_v1.0_scaffold00025.234, evm_27.TU.AmTr_v1.0_scaffold00014.96, evm_27.TU.AmTr_v1.0_scaffold00049.18, evm_27.TU.AmTr_v1.0_scaffold00024.94, evm_27.TU.AmTr_v1.0_scaffold00077.154, evm_27.TU.AmTr_v1.0_scaffold00016.157, evm_27.TU.AmTr_v1.0_scaffold00067.144, evm_27.TU.AmTr_v1.0_scaffold00417.1, evm_27.TU.AmTr_v1.0_scaffold00099.99, evm_27.TU.AmTr_v1.0_scaffold00007.329, evm_27.TU.AmTr_v1.0_scaffold00023.65, evm_27.TU.AmTr_v1.0_scaffold00030.78, evm_27.TU.AmTr_v1.0_scaffold00062.170, evm_27.TU.AmTr_v1.0_scaffold00012.59, evm_27.TU.AmTr_v1.0_scaffold00001.198, evm_27.TU.AmTr_v1.0_scaffold00056.25, evm_27.TU.AmTr_v1.0_scaffold00036.148,
evm_27.TU.AmTr_v1.0_scaffold00105.19, evm_27.TU.AmTr_v1.0_scaffold00002.300, evm_27.TU.AmTr_v1.0_scaffold00682.1, evm_27.TU.AmTr_v1.0_scaffold00061.55, evm_27.TU.AmTr_v1.0_scaffold00070.53, evm_27.TU.AmTr_v1.0_scaffold00069.37, evm_27.TU.AmTr_v1.0_scaffold00001.166, evm_27.TU.AmTr_v1.0_scaffold00010.529, evm_27.TU.AmTr_v1.0_scaffold00029.306, evm_27.TU.AmTr_v1.0_scaffold00046.95, evm_27.TU.AmTr_v1.0_scaffold00088.49, evm_27.TU.AmTr_v1.0_scaffold00056.164, evm_27.TU.AmTr_v1.0_scaffold00069.127, evm_27.TU.AmTr_v1.0_scaffold00009.107, evm_27.TU.AmTr_v1.0_scaffold00020.103, evm_27.TU.AmTr_v1.0_scaffold00078.33, evm_27.TU.AmTr_v1.0_scaffold00029.204, evm_27.TU.AmTr_v1.0_scaffold00055.19, evm_27.TU.AmTr_v1.0_scaffold00086.30, evm_27.TU.AmTr_v1.0_scaffold00036.56, evm_27.TU.AmTr_v1.0_scaffold00060.127, evm_27.TU.AmTr_v1.0_scaffold01364.1, evm_27.TU.AmTr_v1.0_scaffold00013.182, evm_27.TU.AmTr_v1.0_scaffold00071.54, evm_27.TU.AmTr_v1.0_scaffold00073.58,
evm_27.TU.AmTr_v1.0_scaffold00069.99, evm_27.TU.AmTr_v1.0_scaffold00075.17, evm_27.TU.AmTr_v1.0_scaffold00159.14, evm_27.TU.AmTr_v1.0_scaffold00010.62, evm_27.TU.AmTr_v1.0_scaffold00021.260, evm_27.TU.AmTr_v1.0_scaffold00062.145, evm_27.TU.AmTr_v1.0_scaffold00010.262, evm_27.TU.AmTr_v1.0_scaffold00013.126, evm_27.TU.AmTr_v1.0_scaffold00012.315, evm_27.TU.AmTr_v1.0_scaffold00053.51, evm_27.TU.AmTr_v1.0_scaffold00024.107, evm_27.TU.AmTr_v1.0_scaffold00095.153, evm_27.TU.AmTr_v1.0_scaffold00144.32, evm_27.TU.AmTr_v1.0_scaffold00039.175, evm_27.TU.AmTr_v1.0_scaffold00011.180, evm_27.TU.AmTr_v1.0_scaffold00081.65, evm_27.TU.AmTr_v1.0_scaffold00038.127, evm_27.TU.AmTr_v1.0_scaffold00002.398, evm_27.TU.AmTr_v1.0_scaffold00120.1, evm_27.TU.AmTr_v1.0_scaffold00049.37, evm_27.TU.AmTr_v1.0_scaffold00025.171, evm_27.TU.AmTr_v1.0_scaffold00061.260, evm_27.TU.AmTr_v1.0_scaffold00101.136, evm_27.TU.AmTr_v1.0_scaffold00110.85, evm_27.TU.AmTr_v1.0_scaffold00010.299,
evm_27.TU.AmTr_v1.0_scaffold00056.186, evm_27.TU.AmTr_v1.0_scaffold00154.29, evm_27.TU.AmTr_v1.0_scaffold00043.60, evm_27.TU.AmTr_v1.0_scaffold00029.314, evm_27.TU.AmTr_v1.0_scaffold00007.179, evm_27.TU.AmTr_v1.0_scaffold00063.31, evm_27.TU.AmTr_v1.0_scaffold00122.18, evm_27.TU.AmTr_v1.0_scaffold00041.238, evm_27.TU.AmTr_v1.0_scaffold00111.42, evm_27.TU.AmTr_v1.0_scaffold00068.136, evm_27.TU.AmTr_v1.0_scaffold00030.74, evm_27.TU.AmTr_v1.0_scaffold00049.121, evm_27.TU.AmTr_v1.0_scaffold00041.87, evm_27.TU.AmTr_v1.0_scaffold00036.35, evm_27.TU.AmTr_v1.0_scaffold00041.58, evm_27.TU.AmTr_v1.0_scaffold00004.73, evm_27.TU.AmTr_v1.0_scaffold00003.74, evm_27.TU.AmTr_v1.0_scaffold00021.34, evm_27.TU.AmTr_v1.0_scaffold00081.55, evm_27.TU.AmTr_v1.0_scaffold00001.511, evm_27.TU.AmTr_v1.0_scaffold00110.36, evm_27.TU.AmTr_v1.0_scaffold00056.134, evm_27.TU.AmTr_v1.0_scaffold00039.204, evm_27.TU.AmTr_v1.0_scaffold00012.15, evm_27.TU.AmTr_v1.0_scaffold00058.185,
evm_27.TU.AmTr_v1.0_scaffold00052.56, evm_27.TU.AmTr_v1.0_scaffold00103.119, evm_27.TU.AmTr_v1.0_scaffold00171.15, evm_27.TU.AmTr_v1.0_scaffold00012.305, evm_27.TU.AmTr_v1.0_scaffold00102.64, evm_27.TU.AmTr_v1.0_scaffold00014.121, evm_27.TU.AmTr_v1.0_scaffold00010.168, evm_27.TU.AmTr_v1.0_scaffold00060.24, evm_27.TU.AmTr_v1.0_scaffold00171.39, evm_27.TU.AmTr_v1.0_scaffold00033.216, evm_27.TU.AmTr_v1.0_scaffold00025.238, evm_27.TU.AmTr_v1.0_scaffold00129.61, evm_27.TU.AmTr_v1.0_scaffold00039.157, evm_27.TU.AmTr_v1.0_scaffold00048.25, evm_27.TU.AmTr_v1.0_scaffold00130.54, evm_27.TU.AmTr_v1.0_scaffold00102.17, evm_27.TU.AmTr_v1.0_scaffold00126.29, evm_27.TU.AmTr_v1.0_scaffold00019.180, evm_27.TU.AmTr_v1.0_scaffold00002.284, evm_27.TU.AmTr_v1.0_scaffold00099.129, evm_27.TU.AmTr_v1.0_scaffold00057.39, evm_27.TU.AmTr_v1.0_scaffold00074.95, evm_27.TU.AmTr_v1.0_scaffold00018.161, evm_27.TU.AmTr_v1.0_scaffold00068.145, evm_27.TU.AmTr_v1.0_scaffold00181.8,
evm_27.TU.AmTr_v1.0_scaffold00040.169, evm_27.TU.AmTr_v1.0_scaffold00036.151, evm_27.TU.AmTr_v1.0_scaffold00018.154, evm_27.TU.AmTr_v1.0_scaffold00038.167, evm_27.TU.AmTr_v1.0_scaffold00078.38, evm_27.TU.AmTr_v1.0_scaffold00066.35, evm_27.TU.AmTr_v1.0_scaffold00790.1, evm_27.TU.AmTr_v1.0_scaffold00005.72, evm_27.TU.AmTr_v1.0_scaffold00013.11, evm_27.TU.AmTr_v1.0_scaffold00029.121, evm_27.TU.AmTr_v1.0_scaffold00102.22, evm_27.TU.AmTr_v1.0_scaffold00070.136, evm_27.TU.AmTr_v1.0_scaffold00085.68, evm_27.TU.AmTr_v1.0_scaffold00011.3, evm_27.TU.AmTr_v1.0_scaffold00057.217, evm_27.TU.AmTr_v1.0_scaffold00036.45, evm_27.TU.AmTr_v1.0_scaffold00155.20, evm_27.TU.AmTr_v1.0_scaffold00005.206, evm_27.TU.AmTr_v1.0_scaffold00009.378, evm_27.TU.AmTr_v1.0_scaffold00025.404, evm_27.TU.AmTr_v1.0_scaffold00077.27, evm_27.TU.AmTr_v1.0_scaffold00106.124, evm_27.TU.AmTr_v1.0_scaffold00002.559, evm_27.TU.AmTr_v1.0_scaffold00234.1, evm_27.TU.AmTr_v1.0_scaffold00023.12,
evm_27.TU.AmTr_v1.0_scaffold00063.45, evm_27.TU.AmTr_v1.0_scaffold00014.101, evm_27.TU.AmTr_v1.0_scaffold00090.75, evm_27.TU.AmTr_v1.0_scaffold00025.382, evm_27.TU.AmTr_v1.0_scaffold00090.97, evm_27.TU.AmTr_v1.0_scaffold01168.1, evm_27.TU.AmTr_v1.0_scaffold00087.28, evm_27.TU.AmTr_v1.0_scaffold00002.289, evm_27.TU.AmTr_v1.0_scaffold00044.187, evm_27.TU.AmTr_v1.0_scaffold00068.25, evm_27.TU.AmTr_v1.0_scaffold00010.30, evm_27.TU.AmTr_v1.0_scaffold00037.61, evm_27.TU.AmTr_v1.0_scaffold00061.178, evm_27.TU.AmTr_v1.0_scaffold00130.6, evm_27.TU.AmTr_v1.0_scaffold00010.249, evm_27.TU.AmTr_v1.0_scaffold00025.182, evm_27.TU.AmTr_v1.0_scaffold00104.52, evm_27.TU.AmTr_v1.0_scaffold00047.15, evm_27.TU.AmTr_v1.0_scaffold00476.1, evm_27.TU.AmTr_v1.0_scaffold00066.183, evm_27.TU.AmTr_v1.0_scaffold00022.88, evm_27.TU.AmTr_v1.0_scaffold00074.24, evm_27.TU.AmTr_v1.0_scaffold00058.34, evm_27.TU.AmTr_v1.0_scaffold00009.69, evm_27.TU.AmTr_v1.0_scaffold00111.81,
evm_27.TU.AmTr_v1.0_scaffold00005.45, evm_27.TU.AmTr_v1.0_scaffold00055.126, evm_27.TU.AmTr_v1.0_scaffold00133.43, evm_27.TU.AmTr_v1.0_scaffold00072.54, evm_27.TU.AmTr_v1.0_scaffold00096.21, evm_27.TU.AmTr_v1.0_scaffold00029.240, evm_27.TU.AmTr_v1.0_scaffold00033.127, evm_27.TU.AmTr_v1.0_scaffold00022.104, evm_27.TU.AmTr_v1.0_scaffold00040.195, evm_27.TU.AmTr_v1.0_scaffold00016.99, evm_27.TU.AmTr_v1.0_scaffold00086.3, evm_27.TU.AmTr_v1.0_scaffold00072.76, evm_27.TU.AmTr_v1.0_scaffold00010.452, evm_27.TU.AmTr_v1.0_scaffold00007.124, evm_27.TU.AmTr_v1.0_scaffold00085.6, evm_27.TU.AmTr_v1.0_scaffold00119.55, evm_27.TU.AmTr_v1.0_scaffold00003.137, evm_27.TU.AmTr_v1.0_scaffold00106.71, evm_27.TU.AmTr_v1.0_scaffold00106.32, evm_27.TU.AmTr_v1.0_scaffold00025.188, evm_27.TU.AmTr_v1.0_scaffold00027.25, evm_27.TU.AmTr_v1.0_scaffold00003.107, evm_27.TU.AmTr_v1.0_scaffold00111.20, evm_27.TU.AmTr_v1.0_scaffold00029.418, evm_27.TU.AmTr_v1.0_scaffold00008.135,
evm_27.TU.AmTr_v1.0_scaffold00033.72, evm_27.TU.AmTr_v1.0_scaffold00038.180, evm_27.TU.AmTr_v1.0_scaffold04408.1, evm_27.TU.AmTr_v1.0_scaffold00062.96, evm_27.TU.AmTr_v1.0_scaffold00007.50, evm_27.TU.AmTr_v1.0_scaffold00033.11, evm_27.TU.AmTr_v1.0_scaffold00090.79, evm_27.TU.AmTr_v1.0_scaffold00044.67, evm_27.TU.AmTr_v1.0_scaffold00030.51, evm_27.TU.AmTr_v1.0_scaffold00100.11, evm_27.TU.AmTr_v1.0_scaffold02407.1, evm_27.TU.AmTr_v1.0_scaffold00059.90, evm_27.TU.AmTr_v1.0_scaffold00002.324, evm_27.TU.AmTr_v1.0_scaffold00073.44, evm_27.TU.AmTr_v1.0_scaffold00056.153, evm_27.TU.AmTr_v1.0_scaffold00052.4, evm_27.TU.AmTr_v1.0_scaffold00131.23, evm_27.TU.AmTr_v1.0_scaffold00040.76, evm_27.TU.AmTr_v1.0_scaffold00162.18, evm_27.TU.AmTr_v1.0_scaffold00086.65, evm_27.TU.AmTr_v1.0_scaffold00024.109, evm_27.TU.AmTr_v1.0_scaffold00016.295, evm_27.TU.AmTr_v1.0_scaffold00001.404, evm_27.TU.AmTr_v1.0_scaffold00203.19, evm_27.TU.AmTr_v1.0_scaffold00110.28,
evm_27.TU.AmTr_v1.0_scaffold00067.40, evm_27.TU.AmTr_v1.0_scaffold00103.35, evm_27.TU.AmTr_v1.0_scaffold00149.30, evm_27.TU.AmTr_v1.0_scaffold00226.8, evm_27.TU.AmTr_v1.0_scaffold00018.130, evm_27.TU.AmTr_v1.0_scaffold00099.45, evm_27.TU.AmTr_v1.0_scaffold00122.38, evm_27.TU.AmTr_v1.0_scaffold00061.265, evm_27.TU.AmTr_v1.0_scaffold00002.236, evm_27.TU.AmTr_v1.0_scaffold00218.8, evm_27.TU.AmTr_v1.0_scaffold00006.287, evm_27.TU.AmTr_v1.0_scaffold00159.25, evm_27.TU.AmTr_v1.0_scaffold00029.365, evm_27.TU.AmTr_v1.0_scaffold00061.162, evm_27.TU.AmTr_v1.0_scaffold00186.22, evm_27.TU.AmTr_v1.0_scaffold00008.84, evm_27.TU.AmTr_v1.0_scaffold00076.50, evm_27.TU.AmTr_v1.0_scaffold00007.96, evm_27.TU.AmTr_v1.0_scaffold00076.5, evm_27.TU.AmTr_v1.0_scaffold00010.222, evm_27.TU.AmTr_v1.0_scaffold00067.226, evm_27.TU.AmTr_v1.0_scaffold00006.54, evm_27.TU.AmTr_v1.0_scaffold00032.236, evm_27.TU.AmTr_v1.0_scaffold00004.150, evm_27.TU.AmTr_v1.0_scaffold00122.68,
evm_27.TU.AmTr_v1.0_scaffold00019.209, evm_27.TU.AmTr_v1.0_scaffold00019.51, evm_27.TU.AmTr_v1.0_scaffold00025.81, evm_27.TU.AmTr_v1.0_scaffold00119.63, evm_27.TU.AmTr_v1.0_scaffold00058.138, evm_27.TU.AmTr_v1.0_scaffold00055.143, evm_27.TU.AmTr_v1.0_scaffold00119.113, evm_27.TU.AmTr_v1.0_scaffold00069.52, evm_27.TU.AmTr_v1.0_scaffold00038.87, evm_27.TU.AmTr_v1.0_scaffold00024.347, evm_27.TU.AmTr_v1.0_scaffold00006.143, evm_27.TU.AmTr_v1.0_scaffold00177.35, evm_27.TU.AmTr_v1.0_scaffold00046.79, evm_27.TU.AmTr_v1.0_scaffold00015.112, evm_27.TU.AmTr_v1.0_scaffold00071.58, evm_27.TU.AmTr_v1.0_scaffold00015.22, evm_27.TU.AmTr_v1.0_scaffold00057.283, evm_27.TU.AmTr_v1.0_scaffold00025.40, evm_27.TU.AmTr_v1.0_scaffold00055.49, evm_27.TU.AmTr_v1.0_scaffold00002.28, evm_27.TU.AmTr_v1.0_scaffold00005.139, evm_27.TU.AmTr_v1.0_scaffold05553.1, evm_27.TU.AmTr_v1.0_scaffold00011.117, evm_27.TU.AmTr_v1.0_scaffold00150.6, evm_27.TU.AmTr_v1.0_scaffold00101.21
